L-histidine degradation into L-glutamate in Nocardia tenerifensis

Class: Amino-acid degradation. Proteins placed by automatic annotation (unreviewed entries).

Sub-pathway: N-formimidoyl-L-glutamate from L-histidine
Step 1 of 3: histidine ammonia-lyase (EC 4.3.1.3). Genes: DFR70_13112 (A0A318JSE6)
  L-histidine = trans-urocanate + NH4(+) [RHEA:21232]
Step 2 of 3: urocanate hydratase (EC 4.2.1.49). Genes: hutU (DFR70_13113, A0A318JRY3)
  4-imidazolone-5-propanoate = trans-urocanate + H2O [RHEA:13101]
Step 3 of 3: imidazolonepropionase (EC 3.5.2.7). Genes: hutI (DFR70_13116, A0A318JN67)
  4-imidazolone-5-propanoate + H2O = N-formimidoyl-L-glutamate [RHEA:23660]
